Pyruvate metabolism in Listeria weihenstephanensis FSL R9 0317
Subsystem of EMBL GEMs Listeria weihenstephanensis FSL R9 0317, a genome-scale metabolic model of Listeria weihenstephanensis FSL R9 0317. It holds 10 reactions and 9 genes.
The model file names no subsystems; reactions are grouped by the subsystem or pathway that their identifiers have in BiGG, VMH, KEGG or MetaCyc, so a group may be only a fragment of its pathway.

1. Acetate kinase, EC 2.7.2.15
   Acetate + ATP <-> Acetyl phosphate + ADP  (cytosol)
   Genes: WP_036061638.1

2. Phosphotransacetylase, EC 2.3.1.8
   Acetyl-CoA + Phosphate <-> Acetyl phosphate + Coenzyme A  (cytosol)
   Genes: WP_036060909.1

3. Acetyl-CoA synthetase, EC 6.2.1.1
   Acetate + ATP + Coenzyme A -> Acetyl-CoA + AMP + Diphosphate  (cytosol)
   Genes: WP_036059082.1

4. Acetaldehyde dehydrogenase (acetylating), EC 1.2.1.10
   Acetaldehyde + Coenzyme A + Nicotinamide adenine dinucleotide <-> Acetyl-CoA + H+ + Nicotinamide adenine dinucleotide - reduced  (cytosol)
   Genes: WP_036062274.1

5. D-Lactaldehyde NAD+ oxidoreductase (glutathione-formylating)
   Reduced glutathione + D-Lactaldehyde + Nicotinamide adenine dinucleotide <-> H+ + (R)-S-Lactoylglutathione + Nicotinamide adenine dinucleotide - reduced  (cytosol)
   Genes: WP_036060697.1

6. Pyruvate formate lyase, EC 2.3.1.54
   Coenzyme A + Pyruvate -> Acetyl-CoA + Formate  (cytosol)
   Genes: WP_036062306.1

7. Pyruvate Oxidase (2)
   H+ + H2O + 1.5 O2 + Phosphate + Pyruvate -> Acetyl phosphate + CO2 + 2 Hydrogen peroxide  (cytosol)
   Genes: WP_036059598.1

8. Pyruvate decarboxylase, EC 4.1.1.1
   H+ + Pyruvate -> Acetaldehyde + CO2  (cytosol)
   Genes: WP_051492924.1

9. Alcohol dehydrogenase  reverse rxn  acetaldehyde   ethanol, EC 1.1.1.71
   Acetaldehyde + H+ + Nicotinamide adenine dinucleotide - reduced -> Ethanol + Nicotinamide adenine dinucleotide  (cytosol)
   Genes: WP_036063154.1

10. Alcohol dehydrogenase (ethanol), EC 1.1.1.71
   Ethanol + Nicotinamide adenine dinucleotide <-> Acetaldehyde + H+ + Nicotinamide adenine dinucleotide - reduced  (cytosol)
   Genes: WP_036060697.1 or WP_036063154.1

Genes: WP_036062274.1, WP_036061638.1, WP_036059082.1, WP_036063154.1, WP_036060697.1, WP_036062306.1, WP_036059598.1, WP_036060909.1, WP_051492924.1